Reactions with no subsystem in Brachyspira aalborgi PC3939II
Subsystem of AGORA2 Brachyspira aalborgi PC3939II, a genome-scale metabolic model of Brachyspira aalborgi PC3939II, version 2.01. It holds 6 reactions and 2 genes.

- ADP [cytosol] + 4 H+ [periplasm] + phosphate [cytosol] -> ATP [cytosol] + H2O [cytosol] + 3 H+ [cytosol]. ATP synthase (four protons for one ATP), periplasmatic, no gene assigned.
- 2 H+ [cytosol] + 0.5 O2 [cytosol] + Ubiquinol-8 [cytosol] -> H2O [cytosol] + 2 H+ [periplasm] + Ubiquinone-8 [cytosol]. cytochrome oxidase bd (ubiquinol-8: 2 protons), periplasmatic, no gene assigned.
- H+ + Menaquinone 8 + NADH -> Menaquinol 8 + NAD+ in the cytosol. NADH dehydrogenase (menaquinone-8 & 0 protons) (EC 1.6.5.3), encoded by Brachyspira_aalborgi_PC3939II__.RAST.CDS.2228 or Brachyspira_aalborgi_PC3939II__.RAST.CDS.2369. MetaNetX MNXR83428.
- H+ + NADH + Ubiquinone-8 -> NAD+ + Ubiquinol-8 in the cytosol. NADH dehydrogenase (ubiquinone-8 ) (EC 1.6.5.3), encoded by Brachyspira_aalborgi_PC3939II__.RAST.CDS.2369 or Brachyspira_aalborgi_PC3939II__.RAST.CDS.2228. MetaNetX MNXR83430.
- 2-Demethylmenaquinone 8 + H+ + NADH -> 2-Demethylmenaquinol 8 + NAD+ in the cytosol. NADH dehydrogenase (demethylmenaquinone-8 & 0 protons) (EC 1.6.5.3), encoded by Brachyspira_aalborgi_PC3939II__.RAST.CDS.2228 or Brachyspira_aalborgi_PC3939II__.RAST.CDS.2369. MetaNetX MNXR26765.
- 0.0030965 10-Formyltetrahydrofolate + 0.0030965 2-Demethylmenaquinone 8 + 0.0030965 5-Methyltetrahydrofolate + 0.0030965 acyl carrier protein + 0.025011 Peptidoglycan polymer (n subunits) + 0.0030965 Adenosylcobalamin + 0.42793 L-alanine + 0.0030965 S-Adenosyl-L-methionine + 0.2467 L-arginine + 0.20083 L-asparagine + 0.20083 L-aspartate + 40.1102 ATP + 0.0030965 calcium(2+) + 0.0030965 Chloride + 0.010648 cardiolipin (tetraoctadecanoyl, n-C18:0) + 0.010648 cardiolipin (14-methyl-hexadecanoyl, anteiso-C17) + 0.010648 cardiolipin (15-methyl-hexadecanoyl, iso-C17) + 0.0030965 CoA + 0.0030965 Co2+ + 0.025011 core oligosaccharide lipid A + 0.084104 CTP + 0.0030965 Cu2+ + 0.076147 L-cysteine + 0.023043 dATP + 0.009006 dCTP + 0.009006 dGTP + DNA replication + 0.02504 dTDP-L-rhamnose + 0.023043 dTTP + 0.0030965 FAD + 0.0030965 Fe2+ + 0.0030965 Fe3+ + 0.21909 L-glutamine + 0.21909 L-glutamate + 0.50987 Glycine + 0.0030965 Reduced glutathione + 0.13541 GTP + 35.5403 H2O + 0.079264 L-histidine + 0.2418 L-isoleucine + 0.0030965 potassium + 0.02504 KDO(2)-lipid IV(A) with laurate + 0.37539 L-leucine + 0.28544 L-lysine + 0.1278 L-methionine + 0.0030965 magnesium + 0.0030965 Mn2+ + 0.0030965 Menaquinone 8 + 0.0030965 NAD+ + 0.0030965 NADP+ + 0.010648 phosphatidylethanolamine (dioctadecanoyl, n-C18:0) + 0.010648 Phosphatidylethanolamine (14-methyl-hexadecanoyl, anteiso-C17) + 0.010648 Phosphatidylethanolamine (15-methyl-hexadecanoyl, iso-C17) + 0.010648 Phosphatidylglycerol (dioctadecanoyl, n-C18:0) + 0.010648 Phosphatidylglycerol (14-methyl-hexadecanoyl, anteiso-C17) + 0.010648 Phosphatidylglycerol (15-methyl-hexadecanoyl, iso-C17) + 0.15452 L-phenylalanine + 0.0030965 Protoheme + 0.18435 L-proline + Protein biosynthesis + 0.0030965 Putrescine + 0.0030965 Pyridoxal 5-phosphate + 0.0030965 Ubiquinone-8 + 0.0030965 Riboflavin + RNA transcription + 0.17946 L-serine + 0.0030965 Siroheme + 0.0030965 sulfate + 0.0030965 Spermidine + 0.0030965 5,6,7,8-Tetrahydrofolate + 0.0030965 Thiamine diphosphate + 0.21107 L-threonine + 0.047202 L-tryptophan + 0.12068 L-tyrosine + 0.025011 Undecaprenyl diphosphate + 0.090832 UTP + 0.35223 L-valine + 0.0030965 Zinc -> 0.025011 Peptidoglycan polymer (n-1 subunits) + 40 ADP + 0.0030965 apoprotein + Produced biomass + 0.0030965 Cobinamide + 0.0030965 5,6-Dimethylbenzimidazole + 40 H+ + 39.9969 phosphate + 0.48462 Diphosphate in the cytosol. bio1, no gene assigned.

Genes: Brachyspira_aalborgi_PC3939II__.RAST.CDS.2228, Brachyspira_aalborgi_PC3939II__.RAST.CDS.2369